CTP biosynthesis via de novo pathway in Helicobacter fennelliae MRY12-0050

Class: Pyrimidine metabolism. Proteins placed by automatic annotation (unreviewed entries).

Sub-pathway: UDP from UMP (UMPK route)
Step 1 of 1: UMP kinase (EC 2.7.4.22). Genes: pyrH (HFN_0458, T1DWD4)
  UMP + ATP = UDP + ADP [RHEA:24400]

Sub-pathway: CTP from UDP
Step 2 of 2: CTP synthase (glutamine hydrolyzing) (EC 6.3.4.2). Genes: pyrG (HFN_2369, T1CZU1)
  UTP + L-glutamine + ATP + H2O = CTP + L-glutamate + ADP + phosphate + 2 H(+) [RHEA:26426]
  L-glutamine + H2O = L-glutamate + NH4(+) [RHEA:15889]
  UTP + NH4(+) + ATP = CTP + ADP + phosphate + 2 H(+) [RHEA:16597]
